Gut microbiome atlas model msp_1822: Transport
Organism: unclassified Selenomonas (metagenomic species pangenome msp_1822)
130 reactions.
The model file names no subsystems; reactions are grouped by the subsystem or pathway that their identifiers have in BiGG, VMH, KEGG or MetaCyc, so a group may be only a fragment of its pathway.

1. t_Cl
   Cl- [boundary] <=> Cl- [cytosol]

2. t_Sulfate
   Sulfate [boundary] <=> Sulfate [cytosol]

3. t_Cu2+
   Cu2+ [boundary] <=> Cu2+ [cytosol]

4. t_Mg
   Mg [boundary] <=> Mg [cytosol]

5. t_Ca2+
   Ca2+ [boundary] <=> Ca2+ [cytosol]

6. t_NH3
   NH3 [boundary] <=> NH3 [cytosol]

7. t_H2O
   H2O [boundary] <=> H2O [cytosol]

8. t_Biomass
   Biomass [boundary] <=> Biomass [cytosol]

9. t_D-Lactate
   D-Lactate [boundary] <=> D-Lactate [cytosol]

10. t_Formate
   Formate [boundary] <=> Formate [cytosol]

11. t_H2
   H2 [boundary] <=> H2 [cytosol]

12. t_L-Lactate
   L-Lactate [boundary] <=> L-Lactate [cytosol]

13. t_Phosphate
   Phosphate [boundary] <=> Phosphate [cytosol]

14. t_O2
   O2 [boundary] <=> O2 [cytosol]

15. t_D-Glucose
   D-Glucose [boundary] <=> D-Glucose [cytosol]

16. t_CO2
   CO2 [boundary] <=> CO2 [cytosol]

17. t_Acetate
   Acetate [boundary] <=> Acetate [cytosol]

18. t_Succinate
   Succinate [boundary] <=> Succinate [cytosol]

19. t_(S,S)-2,3-Butanediol
   (S,S)-2,3-Butanediol [boundary] <=> (S,S)-2,3-Butanediol [cytosol]

20. t_H2S
   H2S [boundary] <=> H2S [cytosol]

21. t_Fe2
   Fe2+ [boundary] <=> Fe2+ [cytosol]

22. t_fe3
   fe3 [boundary] <=> fe3 [cytosol]

23. t_Adenosine
   Adenosine [boundary] <=> Adenosine [cytosol]

24. t_AMP
   AMP [boundary] <=> AMP [cytosol]

25. t_Amylotriose
   Amylotriose [boundary] <=> Amylotriose [cytosol]

26. t_BIOT
   BIOT [boundary] <=> BIOT [cytosol]

27. t_Cytidine
   Cytidine [boundary] <=> Cytidine [cytosol]

28. t_Cytosine
   Cytosine [boundary] <=> Cytosine [cytosol]

29. t_DAlanine
   D-Alanine [boundary] <=> D-Alanine [cytosol]

30. t_Deoxycytidine
   Deoxycytidine [boundary] <=> Deoxycytidine [cytosol]

31. t_Deoxyguanosine
   Deoxyguanosine [boundary] <=> Deoxyguanosine [cytosol]

32. t_Deoxyuridine
   Deoxyuridine [boundary] <=> Deoxyuridine [cytosol]

33. t_DRibose
   D-Ribose [boundary] <=> D-Ribose [cytosol]

34. t_GLUM
   GLUM [boundary] <=> GLUM [cytosol]

35. t_Glycerol
   Glycerol [boundary] <=> Glycerol [cytosol]

36. t_GSH
   GSH [boundary] <=> GSH [cytosol]

37. t_Guanine
   Guanine [boundary] <=> Guanine [cytosol]

38. t_H2S2O3
   H2S2O3 [boundary] <=> H2S2O3 [cytosol]

39. t_Heme
   Heme [boundary] <=> Heme [cytosol]

40. t_Homocysteine
   Homocysteine [boundary] <=> Homocysteine [cytosol]

41. t_HYXN
   HYXN [boundary] <=> HYXN [cytosol]

42. t_Inosine
   Inosine [boundary] <=> Inosine [cytosol]

43. t_LACT
   LACT [boundary] <=> LACT [cytosol]

44. t_LAlanine
   L-Alanine [boundary] <=> L-Alanine [cytosol]

45. t_LArabinose
   L-Arabinose [boundary] <=> L-Arabinose [cytosol]

46. t_LArginine
   L-Arginine [boundary] <=> L-Arginine [cytosol]

47. t_LAsparagine
   L-Asparagine [boundary] <=> L-Asparagine [cytosol]

48. t_LAspartate
   L-Aspartate [boundary] <=> L-Aspartate [cytosol]

49. t_LCysteine
   L-Cysteine [boundary] <=> L-Cysteine [cytosol]

50. t_LGlutamate
   L-Glutamate [boundary] <=> L-Glutamate [cytosol]

51. t_LGlutamine
   L-Glutamine [boundary] <=> L-Glutamine [cytosol]

52. t_LHistidine
   L-Histidine [boundary] <=> L-Histidine [cytosol]

53. t_LInositol
   L-Inositol [boundary] <=> L-Inositol [cytosol]

54. t_LIsoleucine
   L-Isoleucine [boundary] <=> L-Isoleucine [cytosol]

55. t_LLeucine
   L-Leucine [boundary] <=> L-Leucine [cytosol]

56. t_LLysine
   L-Lysine [boundary] <=> L-Lysine [cytosol]

57. t_LMethionine
   L-Methionine [boundary] <=> L-Methionine [cytosol]

58. t_LPhenylalanine
   L-Phenylalanine [boundary] <=> L-Phenylalanine [cytosol]

59. t_LThreonine
   L-Threonine [boundary] <=> L-Threonine [cytosol]

60. t_LTryptophan
   L-Tryptophan [boundary] <=> L-Tryptophan [cytosol]

61. t_LTyrosine
   L-Tyrosine [boundary] <=> L-Tyrosine [cytosol]

62. t_LValine
   L-Valine [boundary] <=> L-Valine [cytosol]

63. t_Maltose
   Maltose [boundary] <=> Maltose [cytosol]

64. t_Niacin
   Niacin [boundary] <=> Niacin [cytosol]

65. t_Ornithine
   Ornithine [boundary] <=> Ornithine [cytosol]

66. t_PPi
   PPi [boundary] <=> PPi [cytosol]

67. t_5Deoxyadenosine
   5'-Deoxyadenosine [boundary] <=> 5'-Deoxyadenosine [cytosol]

68. t_Acetoacetate
   Acetoacetate [boundary] <=> Acetoacetate [cytosol]

69. t_CysGly
   Cys-Gly [boundary] <=> Cys-Gly [cytosol]

70. t_Glycine
   Glycine [boundary] <=> Glycine [cytosol]

71. t_Glycolaldehyde
   Glycolaldehyde [boundary] <=> Glycolaldehyde [cytosol]

72. t_LProline
   L-Proline [boundary] <=> L-Proline [cytosol]

73. t_Maltohexaose
   Maltohexaose [boundary] <=> Maltohexaose [cytosol]

74. t_Methanol
   Methanol [boundary] <=> Methanol [cytosol]

75. t_NAcetylDglucosamine
   N-Acetyl-D-glucosamine [boundary] <=> N-Acetyl-D-glucosamine [cytosol]

76. t_Putrescine
   Putrescine [boundary] <=> Putrescine [cytosol]

77. t_Pyridoxal
   Pyridoxal [boundary] <=> Pyridoxal [cytosol]

78. t_Riboflavin
   Riboflavin [boundary] <=> Riboflavin [cytosol]

79. t_Sorbitol
   Sorbitol [boundary] <=> Sorbitol [cytosol]

80. t_Spermidine
   Spermidine [boundary] <=> Spermidine [cytosol]

81. t_Sucrose
   Sucrose [boundary] <=> Sucrose [cytosol]

82. t_Thiamin
   Thiamin [boundary] <=> Thiamin [cytosol]

83. t_Thymidine
   Thymidine [boundary] <=> Thymidine [cytosol]

84. t_Uracil
   Uracil [boundary] <=> Uracil [cytosol]

85. t_Uridine
   Uridine [boundary] <=> Uridine [cytosol]

86. t_Mn2+
   Mn2+ [boundary] <=> Mn2+ [cytosol]

87. t_Fumarate
   Fumarate [boundary] <=> Fumarate [cytosol]

88. t_Adenine
   Adenine [boundary] <=> Adenine [cytosol]

89. t_4-Hydroxybenzoate
   4-Hydroxybenzoate [boundary] <=> 4-Hydroxybenzoate [cytosol]

90. t_Co2+
   Co2+ [boundary] <=> Co2+ [cytosol]

91. t_D-Glutamate
   D-Glutamate [boundary] <=> D-Glutamate [cytosol]

92. t_Chorismate
   Chorismate [boundary] <=> Chorismate [cytosol]

93. t_Folate
   Folate [boundary] <=> Folate [cytosol]

94. t_N-Acetyl-D-mannosamine
   N-Acetyl-D-mannosamine [boundary] <=> N-Acetyl-D-mannosamine [cytosol]

95. t_Siroheme
   Siroheme [boundary] <=> Siroheme [cytosol]

96. t_Menaquinone 7
   Menaquinone 7 [boundary] <=> Menaquinone 7 [cytosol]

97. NADH dehydrogenase (menaquinone-7 & 4 protons), EC 1.6.5.3
   NADH [cytosol] + 5 H+ [cytosol] + Menaquinone 7 [cytosol] => NAD [cytosol] + mql7 [cytosol] + 4 H+ [extracellularC]

98. NADH dehydrogenase (Menaquinone 7 & 2 protons)
   NADH [cytosol] + 3 H+ [cytosol] + Menaquinone 7 [cytosol] => NAD [cytosol] + mql7 [cytosol] + 2 H+ [extracellularC]

99. t_2-Demethylmenaquinone 8
   2-Demethylmenaquinone 8 [boundary] <=> 2-Demethylmenaquinone 8 [cytosol]

100. NADH dehydrogenase (demethylmenaquinone-8 & 3 protons) (periplasm), EC 1.6.5.3
   NADH [cytosol] + 2-Demethylmenaquinone 8 [cytosol] + H+ [extracellularC] => NAD [cytosol] + 2-Demethylmenaquinol 8 [cytosol]

101. NADH dehydrogenase (demethylmenaquinone-8 & 2.8 protons), EC 1.6.5.3
   NADH [cytosol] + 3.8 H+ [cytosol] + 2-Demethylmenaquinone 8 [cytosol] => NAD [cytosol] + 2-Demethylmenaquinol 8 [cytosol] + 2.8 H+ [extracellularC]

102. t_Menaquinone 8
   Menaquinone 8 [boundary] <=> Menaquinone 8 [cytosol]

103. NADH dehydrogenase (menaquinone-8 & 3 protons) (periplasm), EC 1.6.5.3
   NADH [cytosol] + 4 H+ [cytosol] + Menaquinone 8 [cytosol] => NAD [cytosol] + Menaquinol 8 [cytosol] + 3 H+ [extracellularC]

104. NADH dehydrogenase (menaquinone-8 & 2 protons), EC 1.6.5.3
   NADH [cytosol] + 3 H+ [cytosol] + Menaquinone 8 [cytosol] => NAD [cytosol] + Menaquinol 8 [cytosol] + 2 H+ [extracellularC]

105. t_Ubiquinone-8
   Ubiquinone-8 [boundary] <=> Ubiquinone-8 [cytosol]

106. t_2-Oxobutyrate
   2-Oxobutyrate [boundary] <=> 2-Oxobutyrate [cytosol]

107. t_ABEE
   ABEE [boundary] <=> ABEE [cytosol]

108. t_Glycerol-3-phosphate
   Glycerol-3-phosphate [boundary] <=> Glycerol-3-phosphate [cytosol]

109. t_H+
   H+ [boundary] <=> H+ [cytosol]

110. t_PAN
   PAN [boundary] <=> PAN [cytosol]

111. t_Pyridoxal phosphate
   Pyridoxal phosphate [boundary] <=> Pyridoxal phosphate [cytosol]

112. t_Zn2+
   Zn2+ [boundary] <=> Zn2+ [cytosol]

113. t_meso-2,6-Diaminopimelate
   meso-2,6-Diaminopimelate [boundary] <=> meso-2,6-Diaminopimelate [cytosol]

114. t_L-Serine
   L-Serine [boundary] <=> L-Serine [cytosol]

115. t_D-Fructose
   D-Fructose [boundary] <=> D-Fructose [cytosol]

116. t_D-Mannose
   D-Mannose [boundary] <=> D-Mannose [cytosol]

117. t_beta D-Galactose
   beta D-Galactose [boundary] <=> beta D-Galactose [cytosol]

118. t_Starch
   Starch [boundary] <=> Starch [cytosol]

119. t_octanoate
   octanoate [boundary] <=> octanoate [cytosol]

120. t_Melibiose
   Melibiose [boundary] <=> Melibiose [cytosol]

121. t_Amylose
   Amylose [boundary] <=> Amylose [cytosol]

122. t_Raffinose_Melitose
   Melitose [boundary] <=> Melitose [cytosol]

123. t_Isovaleric_acid
   Isovaleric acid [boundary] <=> Isovaleric acid [cytosol]

124. t_H2O2
   H2O2 [boundary] <=> H2O2 [cytosol]

125. NADH dehydrogenase (ubiquinone-8 & 3 protons) (periplasm), EC 1.6.5.3
   NADH [cytosol] + 4 H+ [cytosol] + Ubiquinone-8 [cytosol] => NAD [cytosol] + Ubiquinol-8 [cytosol] + 3 H+ [extracellularC]

126. NADH:ubiquinone oxidoreductase, EC 1.6.5.3, 1.6.99.3
   QH2 [cytosol] => Q [cytosol] + 2 H+ [extracellularC]

127. NADH dehydrogenase (ubiquinone-8 & 4 protons), EC 1.6.5.3
   NADH [cytosol] + 5 H+ [cytosol] + Ubiquinone-8 [cytosol] => NAD [cytosol] + Ubiquinol-8 [cytosol] + 4 H+ [extracellularC]

128. NADH dehydrogenase (methylmenaquinone-7 & 4 protons), EC 1.6.5.3
   NADH [cytosol] + 5 H+ [cytosol] + methylmenaquinone 7 [cytosol] => NAD [cytosol] + methymenaquinol 7 [cytosol] + 4 H+ [extracellularC]

129. NADH dehydrogenase (ubiquinone-8 & 3.5 protons), EC 1.6.5.3
   NADH [cytosol] + 4.5 H+ [cytosol] + Ubiquinone-8 [cytosol] => NAD [cytosol] + Ubiquinol-8 [cytosol] + 3.5 H+ [extracellularC]

130. t_Sulfite
   Sulfite [boundary] <=> Sulfite [cytosol]